EMBL GEMs Methylovulum miyakonense HT12: Reactions with no subsystem
Organism: Methylovulum miyakonense HT12
8 reactions and 9 genes.

- H+ + Nicotinamide adenine dinucleotide - reduced + Ammonium + Pyruvate → L-Alanine + H2O + Nicotinamide adenine dinucleotide in the cytosol. L-alanine dehydrogenase (EC 1.4.1.1), encoded by WP_019867595.1.
- 0.000215957 10-Formyltetrahydrofolate + 0.497466 L-Alanine + 0.000215957 S-Adenosyl-L-methionine + 0.286451 L-Arginine + 0.233442 L-Asparagine + 0.233442 L-Aspartate + 52.4155 ATP + 0.00504062 Calcium + 0.00504062 Chloride + 0.000557809 Coenzyme A + 9.68419e-05 Co2+ + 0.129292 CTP + 0.000686609 Cu2+ + 0.0886878 L-Cysteine + 0.0253397 DATP + 0.0261638 DCTP + 0.0261638 DGTP + 0.0253397 DTTP + 0.000215957 Flavin adenine dinucleotide oxidized + 0.00650293 Fe2+ + 0.00756142 Fe3+ + 0.254849 L-Glutamine + 0.254849 L-Glutamate + 0.59329 Glycine + 0.208303 GTP + 47.0666 H2O + 0.0917461 L-Histidine + 0.281354 L-Isoleucine + 0.189029 Potassium + 0.436303 L-Leucine + 0.332324 L-Lysine + 0.148832 L-Methionine + 0.00840103 Magnesium + 0.000215957 5,10-Methylenetetrahydrofolate + 0.000669178 Mn2+ + 9.68419e-05 Menaquinol 8 + 0.00177318 Nicotinamide adenine dinucleotide + 0.000432883 Nicotinamide adenine dinucleotide phosphate + 0.179414 L-Phenylalanine + 0.214074 L-Proline + 0.000215957 Pyridoxal 5'-phosphate + 0.000215957 Riboflavin + 0.208977 L-Serine + 0.004201 Sulfate + 0.000215957 5,6,7,8-Tetrahydrofolate + 0.000215957 Thiamine diphosphate + 0.245675 L-Threonine + 0.0550478 L-Tryptophan + 0.133541 L-Tyrosine + 0.0968419 Undecaprenyl-diphospho-N-acetylmuramoyl-(N-acetylglucosamine)-L-ala-D-glu-meso-2,6-diaminopimeloyl-D-ala-D-ala + 0.139553 UTP + 0.409798 L-Valine + 0.000330231 Zinc → 52.2462 ADP + 52.2462 H+ + 52.242 Phosphate + 0.749462 Diphosphate in the cytosol. Biomass reaction, no gene assigned.
- Arsenate + Reduced thioredoxin → Arsenite + H2O + Oxidized thioredoxin in the cytosol. Arsenate reductase (thioredoxin) (EC 1.20.4.4), encoded by WP_029151428.1.
- 2 S-Adenosyl-L-methionine + Coproporphyrinogen III + 2 Nicotinamide adenine dinucleotide phosphate - reduced + 2 Ferredoxin (oxidized form 4:2) → 2 CO2 + 2 5'-Deoxyadenosine + 2 H+ + 2 L-Methionine + 2 Nicotinamide adenine dinucleotide phosphate + Protoporphyrinogen IX + 2 Ferredoxin (reduced form 4:2) in the cytosol. Oxygen Independent coproporphyrinogen-III oxidase, encoded by WP_019866904.1.
- O-Acetyl-L-serine + Thiosulfate → Acetate + S-Sulfo-L-cysteine in the cytosol. CYSS2 (EC 2.5.1.47), encoded by WP_083930497.1.
- Reduced FMN + Nicotinamide adenine dinucleotide phosphate → FMN + H+ + Nicotinamide adenine dinucleotide phosphate - reduced in the cytosol. NAD(P)H-flavin oxidoreductase (EC 1.5.1.39), encoded by WP_019868230.1 or WP_019868559.1.
- Glutaredoxin (oxidized) + 2 Reduced glutathione → Glutaredoxin (reduced) + Oxidized glutathione in the cytosol. Glutaredoxin reductase (EC 1.8.4.2), encoded by WP_019865913.1 or WP_029151686.1.
- 3-Phospho-D-glycerate ⇌ D-Glycerate 2-phosphate in the cytosol. Phosphoglycerate mutase (EC 5.4.2.12), encoded by WP_019868526.1.

Genes: WP_019867595.1, WP_029151428.1, WP_019866904.1, WP_083930497.1, WP_019868230.1, WP_019868559.1, WP_019865913.1, WP_029151686.1, WP_019868526.1